Lipid metabolism > glycerolipid metabolism > phosphatidylethanolamine biosynthesis > mitochondrial phosphatidylserine decarboxylation pathway > membrane juxtaposition-dependent route
Manihot esculenta, MapMan bin assignment (MapMan store resource 540)

Identifier: 5.2.4.3.2
Parent bin: Lipid metabolism > glycerolipid metabolism > phosphatidylethanolamine biosynthesis > mitochondrial phosphatidylserine decarboxylation pathway
Child terms with annotated genes: Lipid metabolism > glycerolipid metabolism > phosphatidylethanolamine biosynthesis > mitochondrial phosphatidylserine decarboxylation pathway > membrane juxtaposition-dependent route > MICOS complex (3)

Lipid metabolism > glycerolipid metabolism > phosphatidylethanolamine biosynthesis > mitochondrial phosphatidylserine decarboxylation pathway > membrane juxtaposition-dependent route > MICOS complex (3):
LOC110610177 LOC110628322 LOC122722196
